MapMan bin: Photosynthesis > photophosphorylation > photosystem I > assembly and maintenance > assembly factor (PSA3)
Species: Medicago truncatula
Database: MapMan bin assignment (PLAZA 5.0)
Identifier: 1.1.4.3.8
Parent bin: Photosynthesis > photophosphorylation > photosystem I > assembly and maintenance

Genes assigned to this bin (1):
- Medtr6g007180
